MapMan bin: Vesicle trafficking > post-Golgi trafficking > vesicle tethering > HOPS/CORVET tethering complexes
Species: Vanilla planifolia
Database: MapMan bin assignment (PLAZA 5.0)
Identifier: 22.3.4.9
Parent bin: Vesicle trafficking > post-Golgi trafficking > vesicle tethering
Child terms with annotated genes: Vesicle trafficking > post-Golgi trafficking > vesicle tethering > HOPS/CORVET tethering complexes > component VPS11 (3); Vesicle trafficking > post-Golgi trafficking > vesicle tethering > HOPS/CORVET tethering complexes > component VPS16/VCL1 (2); Vesicle trafficking > post-Golgi trafficking > vesicle tethering > HOPS/CORVET tethering complexes > component VPS18 (1); Vesicle trafficking > post-Golgi trafficking > vesicle tethering > HOPS/CORVET tethering complexes > component VPS33 (2); Vesicle trafficking > post-Golgi trafficking > vesicle tethering > HOPS/CORVET tethering complexes > HOPS-specific component VPS39 (2); Vesicle trafficking > post-Golgi trafficking > vesicle tethering > HOPS/CORVET tethering complexes > HOPS-specific component VPS41/VAM2 (2); Vesicle trafficking > post-Golgi trafficking > vesicle tethering > HOPS/CORVET tethering complexes > CORVET-specific component VPS3 (1); Vesicle trafficking > post-Golgi trafficking > vesicle tethering > HOPS/CORVET tethering complexes > CORVET-specific component VPS8 (2)

Vesicle trafficking > post-Golgi trafficking > vesicle tethering > HOPS/CORVET tethering complexes > component VPS11 (3):
HPP92_014038, HPP92_028368, HPP92_028369

Vesicle trafficking > post-Golgi trafficking > vesicle tethering > HOPS/CORVET tethering complexes > component VPS16/VCL1 (2):
HPP92_024256, HPP92_024264

Vesicle trafficking > post-Golgi trafficking > vesicle tethering > HOPS/CORVET tethering complexes > component VPS18 (1):
- HPP92_004167

Vesicle trafficking > post-Golgi trafficking > vesicle tethering > HOPS/CORVET tethering complexes > component VPS33 (2):
HPP92_008472 HPP92_008482

Vesicle trafficking > post-Golgi trafficking > vesicle tethering > HOPS/CORVET tethering complexes > HOPS-specific component VPS39 (2):
- HPP92_004246
- HPP92_004247

Vesicle trafficking > post-Golgi trafficking > vesicle tethering > HOPS/CORVET tethering complexes > HOPS-specific component VPS41/VAM2 (2):
HPP92_012843, HPP92_012850

Vesicle trafficking > post-Golgi trafficking > vesicle tethering > HOPS/CORVET tethering complexes > CORVET-specific component VPS3 (1):
- HPP92_023728

Vesicle trafficking > post-Golgi trafficking > vesicle tethering > HOPS/CORVET tethering complexes > CORVET-specific component VPS8 (2):
HPP92_014634 HPP92_014635
